Glyoxylate and dicarboxylate metabolism - Roseivivax marinus
KEGG pathway rmh00630
Organism: Roseivivax marinus (Prokaryotes > Bacteria > Alphaproteobacteria > Roseivivax)
Projected from a reference pathway through KEGG orthologs, so not all of it need apply to this organism.
Class: Metabolism > Carbohydrate metabolism

## Ethylmalonyl pathway (module M00373, complete in this genome)
1) Acetyl-CoA => Acetoacetyl-CoA. 2 Acetyl-CoA <=> CoA + Acetoacetyl-CoA (R00238, EC 2.3.1.9). Catalysed by acetyl-CoA C-acetyltransferase: LVO79_01235, LVO79_03665, LVO79_07190, LVO79_15670, LVO79_19015.
2) Acetoacetyl-CoA => (R)-3-Hydroxybutanoyl-CoA. (R)-3-Hydroxybutanoyl-CoA + NADP+ <=> Acetoacetyl-CoA + NADPH + H+ (R01977, EC 1.1.1.36). Catalysed by acetoacetyl-CoA reductase: phbB (LVO79_01225).
3) (R)-3-Hydroxybutanoyl-CoA => Crotonoyl-CoA. (R)-3-Hydroxybutanoyl-CoA <=> Crotonoyl-CoA + H2O (R03027, EC 4.2.1.55). Catalysed by 3-hydroxybutyryl-CoA dehydratase: LVO79_14225.
4) Crotonoyl-CoA => (2S)-Ethylmalonyl-CoA. (2S)-Ethylmalonyl-CoA + NADP+ <=> Crotonoyl-CoA + CO2 + NADPH + H+ (R09291, EC 1.3.1.85). Catalysed by crotonyl-CoA carboxylase/reductase: ccrA (LVO79_01145).
5) (2S)-Ethylmalonyl-CoA <=> (2R)-Ethylmalonyl-CoA (R09979, EC 5.1.99.1). Catalysed by methylmalonyl-CoA/ethylmalonyl-CoA epimerase: mce (LVO79_16000).
6) (2R)-Ethylmalonyl-CoA <=> (2S)-Methylsuccinyl-CoA (R09292, EC 5.4.99.63). Catalysed by ethylmalonyl-CoA mutase: LVO79_01135.
7) (2S)-Methylsuccinyl-CoA => 2-Methylfumaryl-CoA. (2S)-Methylsuccinyl-CoA + Electron-transferring flavoprotein <=> 2-Methylfumaryl-CoA + Reduced electron-transferring flavoprotein (R09293, EC 1.3.8.12). Catalysed by (2S)-methylsuccinyl-CoA dehydrogenase: LVO79_13390.
8) 2-Methylfumaryl-CoA => L-erythro-3-Methylmalyl-CoA. L-erythro-3-Methylmalyl-CoA <=> 2-Methylfumaryl-CoA + H2O (R05076, EC 4.2.1.148). Catalysed by 2-methylfumaryl-CoA hydratase: LVO79_01070.
9) L-erythro-3-Methylmalyl-CoA => Propanoyl-CoA + Glyoxylate. Propanoyl-CoA + Glyoxylate <=> L-erythro-3-Methylmalyl-CoA (R00934, EC 4.1.3.24). Catalysed by malyl-CoA/(S)-citramalyl-CoA lyase: LVO79_03465.
10) Glyoxylate <=> L-Malyl-CoA. L-Malyl-CoA <=> Acetyl-CoA + Glyoxylate (R00473, EC 4.1.3.24). Catalysed by malyl-CoA/(S)-citramalyl-CoA lyase: LVO79_03465.
11) L-Malyl-CoA => (S)-Malate. L-Malyl-CoA + H2O <=> (S)-Malate + CoA (R10612, EC 3.1.2.30). Catalysed by (3S)-malyl-CoA thioesterase: LVO79_01055.
12) From the product of step 9: Propanoyl-CoA => (S)-Methylmalonyl-CoA. ATP + Propanoyl-CoA + HCO3- <=> ADP + Orthophosphate + (S)-Methylmalonyl-CoA (R01859, EC 6.4.1.3). Catalysed by propionyl-CoA carboxylase alpha subunit: LVO79_09915; propionyl-CoA carboxylase beta subunit: LVO79_09945.
13) (S)-Methylmalonyl-CoA => (R)-Methylmalonyl-CoA. (R)-Methylmalonyl-CoA <=> (S)-Methylmalonyl-CoA (R02765, EC 5.1.99.1). Catalysed by methylmalonyl-CoA/ethylmalonyl-CoA epimerase: mce.
14) (R)-Methylmalonyl-CoA <=> Succinyl-CoA (R00833, EC 5.4.99.2). Catalysed by methylmalonyl-CoA mutase: scpA (LVO79_09900).

## Methylaspartate cycle (module M00740, partly present)
1) Oxaloacetate + Acetyl-CoA <=> Citrate. Citrate + CoA <=> Acetyl-CoA + H2O + Oxaloacetate (R00351, EC 2.3.3.1). Catalysed by citrate synthase: LVO79_10775.
2) Citrate <=> cis-Aconitate. Citrate <=> cis-Aconitate + H2O (R01325, EC 4.2.1.3). Catalysed by aconitate hydratase A / 2-methylisocitrate dehydratase: acnA (LVO79_07450).
3) cis-Aconitate <=> Isocitrate. Isocitrate <=> cis-Aconitate + H2O (R01900, EC 4.2.1.3). Catalysed by aconitate hydratase A / 2-methylisocitrate dehydratase: acnA.
4) Isocitrate => Oxalosuccinate. Isocitrate + NADP+ <=> Oxalosuccinate + NADPH + H+ (R01899, EC 1.1.1.42). Catalysed by isocitrate dehydrogenase: LVO79_02625, LVO79_06525.
5) Oxalosuccinate => 2-Oxoglutarate. Oxalosuccinate <=> 2-Oxoglutarate + CO2 (R00268, EC 1.1.1.42). Catalysed by isocitrate dehydrogenase: LVO79_02625, LVO79_06525.
6) 2-Oxoglutarate => L-Glutamate. L-Glutamate + NADP+ + H2O <=> 2-Oxoglutarate + Ammonia + NADPH + H+ (R00248, EC 1.4.1.3). Catalysed by glutamate dehydrogenase (NAD(P)+): LVO79_03745.
7) L-Glutamate => L-threo-3-Methylaspartate. Reaction R00262. No gene is listed for this step.
8) L-threo-3-Methylaspartate => Mesaconate. Reaction R03696. No gene is listed for this step.
9) Mesaconate => 2-Methylfumaryl-CoA. Reaction R10904. No gene is listed for this step.
10) 2-Methylfumaryl-CoA => L-erythro-3-Methylmalyl-CoA. Reaction R05076 (LVO79_01070), as in step 8 of module M00373.
11) L-erythro-3-Methylmalyl-CoA => Glyoxylate. Reaction R00934 (LVO79_03465), as in step 9 of module M00373.
12) Glyoxylate + Acetyl-CoA <=> L-Malyl-CoA. Reaction R00473 (LVO79_03465), as in step 10 of module M00373.
13) L-Malyl-CoA => (S)-Malate. Reaction R10612 (LVO79_01055), as in step 11 of module M00373.
14) (S)-Malate <=> Oxaloacetate. (S)-Malate + NAD+ <=> Oxaloacetate + NADH + H+ (R00342, EC 1.1.1.37). Catalysed by malate dehydrogenase: mdh (LVO79_01045).

## Further reactions
* 2-Phosphoglycolate => Glycolate. 2-Phosphoglycolate + H2O <=> Glycolate + Orthophosphate (R01334, EC 3.1.3.18). Catalysed by phosphoglycolate phosphatase: gph (LVO79_00860), LVO79_04065, LVO79_14840.
* Glycolate + Oxygen <=> Glyoxylate + Hydrogen peroxide (R00475, EC 1.1.3.15). Catalysed by glycolate dehydrogenase FAD-linked subunit: LVO79_16295; glycolate dehydrogenase FAD-binding subunit: LVO79_16300; glycolate dehydrogenase iron-sulfur subunit: glcF (LVO79_16305).
* Hydrogen peroxide => Oxygen. 2 Hydrogen peroxide <=> Oxygen + 2 H2O (R00009, EC 1.11.1.6). Catalysed by catalase: LVO79_11250.
* Glyoxylate + L-Glutamate => 2-Oxoglutarate + Glycine. Glycine + 2-Oxoglutarate <=> Glyoxylate + L-Glutamate (R00372, EC 2.6.1.44). Catalysed by alanine-glyoxylate transaminase / serine-glyoxylate transaminase / serine-pyruvate transaminase: LVO79_00240, LVO79_10405.
* Glyoxylate => Glycine. L-Alanine + Glyoxylate <=> Pyruvate + Glycine (R00369, EC 2.6.1.44). Catalysed by alanine-glyoxylate transaminase / serine-glyoxylate transaminase / serine-pyruvate transaminase: LVO79_00240, LVO79_10405.
* L-Serine + Glyoxylate <=> Hydroxypyruvate + Glycine (R00588, EC 2.6.1.45). Catalysed by alanine-glyoxylate transaminase / serine-glyoxylate transaminase / serine-pyruvate transaminase: LVO79_00240, LVO79_10405.
* Hydroxypyruvate => D-Glycerate. D-Glycerate + NAD+ <=> Hydroxypyruvate + NADH + H+ (R01388, EC 1.1.1.26, 1.1.1.81). Catalysed by glyoxylate reductase: LVO79_02675; glyoxylate/hydroxypyruvate reductase: LVO79_13635, LVO79_19505, LVO79_19720.
* Hydroxypyruvate => D-Glycerate. D-Glycerate + NADP+ <=> Hydroxypyruvate + NADPH + H+ (R01392, EC 1.1.1.79, 1.1.1.81). Catalysed by glyoxylate/hydroxypyruvate reductase: LVO79_13635, LVO79_19505, LVO79_19720.
* Glycine => Ammonia. Glycine + Tetrahydrofolate + NAD+ <=> 5,10-Methylenetetrahydrofolate + Ammonia + CO2 + NADH + H+ (R01221, EC 1.4.1.27). Catalysed by glycine cleavage system P protein (glycine dehydrogenase): gcvP (LVO79_01395); dihydrolipoyl dehydrogenase: lpdA (LVO79_00300), lpdA (LVO79_00995); glycine cleavage system H protein: gcvH (LVO79_01390).
* (S)-Malate <=> Glyoxylate. (S)-Malate + CoA <=> Acetyl-CoA + H2O + Glyoxylate (R00472, EC 2.3.3.9). Catalysed by malate synthase: LVO79_04760.
* Formate <=> CO2. Formate + NAD+ <=> H+ + CO2 + NADH (R00519, EC 1.17.1.9). Catalysed by formate dehydrogenase major subunit: LVO79_11620, fdhF (LVO79_14485), LVO79_16895; formate dehydrogenase iron-sulfur subunit: fdh3B (LVO79_11625), fdh3B (LVO79_16890); formate dehydrogenase beta subunit: LVO79_02910.
* (S)-Malate => L-Malyl-CoA. ATP + (S)-Malate + CoA <=> ADP + Orthophosphate + L-Malyl-CoA (R01256, EC 6.2.1.9). Catalysed by malate-CoA ligase subunit alpha: sucD (LVO79_00255); malate-CoA ligase subunit beta: LVO79_00250.
* Glycolate <=> Glyoxylate. Glycolate + NADP+ <=> Glyoxylate + NADPH + H+ (R00465, EC 1.1.1.79). Catalysed by glyoxylate/hydroxypyruvate reductase: LVO79_13635, LVO79_19505, LVO79_19720.
* Glycolate => Glyoxylate. Glycolate + Acceptor <=> Glyoxylate + Reduced acceptor (R00476, EC 1.1.99.14). Catalysed by glycolate dehydrogenase FAD-linked subunit: LVO79_16295; glycolate dehydrogenase FAD-binding subunit: LVO79_16300; glycolate dehydrogenase iron-sulfur subunit: glcF.
* Glycolate <=> Glyoxylate. Glycolate + NAD+ <=> Glyoxylate + NADH + H+ (R00717, EC 1.1.1.26). Catalysed by glyoxylate reductase: LVO79_02675.
* L-Glutamate => L-Glutamine. ATP + L-Glutamate + Ammonia <=> ADP + Orthophosphate + L-Glutamine (R00253, EC 6.3.1.2). Catalysed by glutamine synthetase: LVO79_03525, glnA (LVO79_07510), LVO79_13765, LVO79_13775.
* D-Glycerate => 2-Phospho-D-glycerate. D-Glycerate + ATP <=> 2-Phospho-D-glycerate + ADP (R08572, EC 2.7.1.165). Catalysed by glycerate 2-kinase: LVO79_03135.
* Acetate => Acetyl-CoA. ATP + Acetate + CoA <=> AMP + Diphosphate + Acetyl-CoA (R00235, EC 6.2.1.1). Catalysed by acetyl-CoA synthetase: acs (LVO79_03895), LVO79_04095.
* 4-Hydroxy-2-oxoglutarate <=> Pyruvate + Glyoxylate (R00470, EC 4.1.3.42). Catalysed by 2-dehydro-3-deoxyphosphogluconate aldolase / (4S)-4-hydroxy-2-oxoglutarate aldolase: eda (LVO79_06115).
* N-Formylderivatives => Formate. 10-Formyltetrahydrofolate + H2O <=> Formate + Tetrahydrofolate (R00944, EC 3.5.1.10). Catalysed by formyltetrahydrofolate deformylase: purU (LVO79_14810).

## Compounds on the reference map, across all species
Oxygen; CO2; Ammonia; Pyruvate; Acetyl-CoA; L-Glutamate; 2-Oxoglutarate; Hydrogen peroxide; Acetate; Oxaloacetate; Glycine; Succinate; Glyoxylate; L-Aspartate; Formate; L-Glutamine; L-Serine; Succinyl-CoA; Propanoyl-CoA; Glycerone phosphate; Butanoyl-CoA; (S)-Malate; Citrate; Glycolate; Hydroxypyruvate; 3-Phospho-D-glycerate; Oxalate; D-Glycerate; Glycolaldehyde; Isocitrate; Oxalyl-CoA; Acetoacetyl-CoA; cis-Aconitate; meso-Tartaric acid; 2-Phospho-D-glycerate; (S)-Methylmalonyl-CoA; Formyl-CoA; Crotonoyl-CoA; Pentanoyl-CoA; (R,R)-Tartaric acid; Dihydroxyfumarate; 2-Phosphoglycolate; 4-Hydroxy-2-oxoglutarate; 2-Hydroxy-3-oxopropanoate; D-Ribulose 1,5-bisphosphate; (R)-Methylmalonyl-CoA; Ethylene glycol; Mesaconate; 3-Ethylmalate; 3-Oxalomalate; 3-Propylmalate; Formyl phosphate; 2-Hydroxy-3-oxoadipate; 2-Hydroxy-3-oxosuccinate; trans-2,3-Epoxysuccinate; (R)-3-Hydroxybutanoyl-CoA; L-threo-3-Methylaspartate; L-Malyl-CoA; Iminoaspartate; L-erythro-3-Methylmalyl-CoA; 2-Methylfumaryl-CoA; N-Formylderivatives; (2S)-Ethylmalonyl-CoA; (2S)-Methylsuccinyl-CoA; D-erythro-3-Hydroxyaspartate; (2R)-Ethylmalonyl-CoA; D-Ribulose 1-phosphate

## Modules complete in this genome
* Ethylmalonyl pathway (M00373)
* Propanoyl-CoA metabolism, propanoyl-CoA => succinyl-CoA (M00741)

## Related pathways
* Glycolysis / Gluconeogenesis; Citrate cycle (TCA cycle); Pentose phosphate pathway; Ascorbate and aldarate metabolism; Fatty acid degradation; Purine metabolism; Alanine, aspartate and glutamate metabolism; Glycine, serine and threonine metabolism; Cysteine and methionine metabolism; Pyruvate metabolism; Carbon fixation by Calvin cycle; Vitamin B6 metabolism; Nitrogen metabolism
